AGORA2 Clostridioides mangenotii LM2: genome-scale metabolic model of Clostridioides mangenotii LM2 (version 2.01)
AGORA2 reconstructs the metabolism of human-associated microbes: drafts from KBase/ModelSEED refined with the DEMETER pipeline (Heinken et al. 2023, PMID 36658342).

The model has 990 reactions, 942 metabolites and 588 genes. Metabolites by compartment: cytosol 813, extracellular space 129.

Subsystems (reactions, genes):
- Transport, extracellular: 139, 117
- Exchange/demand reaction: 139, 104
- Glycerophospholipid metabolism: 112, 14
- Fatty acid synthesis: 80, 7
- Cell wall biosynthesis: 53, 21
- Nucleotide interconversion: 42, 23
- Vitamin B12 metabolism: 23, 11
- Valine, leucine, and isoleucine metabolism: 21, 8
- Glycolysis/gluconeogenesis: 20, 18
- Folate metabolism: 19, 11
- Peptide metabolism: 18, 5
- Pyruvate metabolism: 15, 20
- Methionine and cysteine metabolism: 15, 15
- Glycine, serine, alanine, and threonine metabolism: 15, 16
- Pyrimidine catabolism: 15, 10
- NAD metabolism: 14, 11
- Terpenoid backbone biosynthesis: 14, 10
- Pentose phosphate pathway: 13, 11
- Arginine and proline metabolism: 12, 22
- Pyrimidine synthesis: 12, 15
- Citric acid cycle: 11, 8
- Purine synthesis: 11, 9
- Ubiquinone and other terpenoid-quinone biosynthesis: 11, 0
- Vitamin B6 metabolism: 10, 7
- Purine catabolism: 10, 9
- Vitamin B2 metabolism: 9, 8
- Phenylalanine metabolism: 9, 9
- Fatty acid oxidation: 8, 5
- Butanoate metabolism: 8, 11
- Thiamine metabolism: 8, 10
- Lysine metabolism: 7, 10
- CoA synthesis: 7, 5
- Alanine and aspartate metabolism: 7, 11
- Reactions with no subsystem: 7, 6
- Propanoate metabolism: 7, 4
- Aminosugar metabolism: 6, 4
- Glutamate metabolism: 6, 7
- Glutathione metabolism: 5, 8
- Nucleotide salvage pathway: 4, 4
- Cholesterol metabolism: 4, 5
- Fructose and mannose metabolism: 4, 4
- Glyoxylate and dicarboxylate metabolism: 4, 6
- Beta-alanine metabolism: 3, 2
- Tryptophan metabolism: 3, 3
- Biotin metabolism: 3, 5
- Heme synthesis: 3, 3
- Galactose metabolism: 3, 3
- Histidine metabolism: 3, 4
- Tyrosine metabolism: 3, 7
- Urea cycle: 2, 2
- Pentose and glucuronate interconversions: 2, 1
- ROS detoxification: 2, 3
- Benzoate degradation: 1, 1
- tRNA Charging: 1, 1
- Tetrahydrobiopterin metabolism: 1, 1
- Miscellaneous: 1, 1
- Oxidative phosphorylation: 1, 1
- Lipoate metabolism: 1, 3
- Selenoamino acid metabolism: 1, 1
- Others: 1, 1
- Sulfur metabolism: 1, 3